Organism: Saimiri boliviensis boliviensis. Proteins placed by automatic annotation (unreviewed entries).

Member: NAD(P)H oxidase (H2O2-forming) (EC 1.6.3.1). Genes: ENSSBOG00000020226.1 (A0A2K6SH91), ENSSBOG00000035524.1 (A0A2K6V455)
  NADPH + O2 + H(+) = H2O2 + NADP(+) [RHEA:11260]
  NADH + O2 + H(+) = H2O2 + NAD(+) [RHEA:11264]
Member: NAD(P)H oxidase (H2O2-forming) (EC 1.6.3.1). Genes: ENSSBOG00000020226.1 (A0A2K6SHC5)
  NADH + O2 + H(+) = H2O2 + NAD(+) [RHEA:11264]
  NADPH + O2 + H(+) = H2O2 + NADP(+) [RHEA:11260]
Member: iodide peroxidase (EC 1.11.1.8). Genes: ENSSBOG00000032700.1 (A0A2K6UMN6)
  2 iodide + H2O2 + 2 H(+) = diiodine + 2 H2O [RHEA:23336]
  [thyroglobulin]-3-iodo-L-tyrosine + iodide + H2O2 + H(+) = [thyroglobulin]-3,5-diiodo-L-tyrosine + 2 H2O [RHEA:48960]
  2 [thyroglobulin]-3,5-diiodo-L-tyrosine + H2O2 = [thyroglobulin]-L-thyroxine + [thyroglobulin]-dehydroalanine + 2 H2O [RHEA:48964]
  [thyroglobulin]-L-tyrosine + iodide + H2O2 + H(+) = [thyroglobulin]-3-iodo-L-tyrosine + 2 H2O [RHEA:48956]
  [thyroglobulin]-3-iodo-L-tyrosine + [thyroglobulin]-3,5-diiodo-L-tyrosine + H2O2 = [thyroglobulin]-3,3',5-triiodo-L-thyronine + [thyroglobulin]-dehydroalanine + 2 H2O [RHEA:48968]
Member: iodide peroxidase (EC 1.11.1.8). Genes: ENSSBOG00000032700.1 (A0A2K6UMR9)
  [thyroglobulin]-3-iodo-L-tyrosine + iodide + H2O2 + H(+) = [thyroglobulin]-3,5-diiodo-L-tyrosine + 2 H2O [RHEA:48960]
  [thyroglobulin]-3-iodo-L-tyrosine + [thyroglobulin]-3,5-diiodo-L-tyrosine + H2O2 = [thyroglobulin]-3,3',5-triiodo-L-thyronine + [thyroglobulin]-dehydroalanine + 2 H2O [RHEA:48968]
  2 iodide + H2O2 + 2 H(+) = diiodine + 2 H2O [RHEA:23336]
  [thyroglobulin]-L-tyrosine + iodide + H2O2 + H(+) = [thyroglobulin]-3-iodo-L-tyrosine + 2 H2O [RHEA:48956]
  2 [thyroglobulin]-3,5-diiodo-L-tyrosine + H2O2 = [thyroglobulin]-L-thyroxine + [thyroglobulin]-dehydroalanine + 2 H2O [RHEA:48964]
Member: iodide peroxidase (EC 1.11.1.8). Genes: ENSSBOG00000032700.1 (A0A2K6UMP7)
  [thyroglobulin]-3-iodo-L-tyrosine + [thyroglobulin]-3,5-diiodo-L-tyrosine + H2O2 = [thyroglobulin]-3,3',5-triiodo-L-thyronine + [thyroglobulin]-dehydroalanine + 2 H2O [RHEA:48968]
  [thyroglobulin]-3-iodo-L-tyrosine + iodide + H2O2 + H(+) = [thyroglobulin]-3,5-diiodo-L-tyrosine + 2 H2O [RHEA:48960]
  2 [thyroglobulin]-3,5-diiodo-L-tyrosine + H2O2 = [thyroglobulin]-L-thyroxine + [thyroglobulin]-dehydroalanine + 2 H2O [RHEA:48964]
  2 iodide + H2O2 + 2 H(+) = diiodine + 2 H2O [RHEA:23336]
  [thyroglobulin]-L-tyrosine + iodide + H2O2 + H(+) = [thyroglobulin]-3-iodo-L-tyrosine + 2 H2O [RHEA:48956]

Pathway: thyroid hormone biosynthesis (hormone biosynthesis) in Saimiri boliviensis boliviensis.
